Organism: Myceligenerans xiligouense. Proteins placed by automatic annotation (unreviewed entries).

Member: D-alanine--D-alanine ligase (EC 6.3.2.4). Genes: ddl (EDD34_1043, A0A3N4Z5F4)
  2 D-alanine + ATP = D-alanyl-D-alanine + ADP + phosphate + H(+) [RHEA:11224]
Member: UDP-N-acetylmuramate dehydrogenase (EC 1.3.1.98). Genes: murB (EDD34_3576, A0A3N4YW78)
  UDP-N-acetyl-alpha-D-muramate + NADP(+) = UDP-N-acetyl-3-O-(1-carboxyvinyl)-alpha-D-glucosamine + NADPH + H(+) [RHEA:12248]
Member: glutamate racemase (EC 5.1.1.3). Genes: murI (EDD34_3060, A0A3N4ZRL9)
  L-glutamate = D-glutamate [RHEA:12813]
Member: UDP-N-acetylmuramoyl-L-alanine--D-glutamate ligase (EC 6.3.2.9). Genes: murD (EDD34_2685, A0A3N4Z9H2)
  UDP-N-acetyl-alpha-D-muramoyl-L-alanine + D-glutamate + ATP = UDP-N-acetyl-alpha-D-muramoyl-L-alanyl-D-glutamate + ADP + phosphate + H(+) [RHEA:16429]
Member: UDP-N-acetylglucosamine 1-carboxyvinyltransferase (EC 2.5.1.7). Genes: murA (EDD34_1037, A0A3N4YLY2)
  phosphoenolpyruvate + UDP-N-acetyl-alpha-D-glucosamine = UDP-N-acetyl-3-O-(1-carboxyvinyl)-alpha-D-glucosamine + phosphate [RHEA:18681]
Member: UDP-N-acetylmuramate--L-alanine ligase (EC 6.3.2.8). Genes: murC (EDD34_2682, A0A3N4YLR7)
  UDP-N-acetyl-alpha-D-muramate + L-alanine + ATP = UDP-N-acetyl-alpha-D-muramoyl-L-alanine + ADP + phosphate + H(+) [RHEA:23372]
Member: UDP-N-acetylmuramoyl-tripeptide--D-alanyl-D-alanine ligase (EC 6.3.2.10). Genes: murF (EDD34_2687, A0A3N4YRM8)
  D-alanyl-D-alanine + UDP-N-acetyl-alpha-D-muramoyl-L-alanyl-gamma-D-glutamyl-meso-2,6-diaminopimelate + ATP = UDP-N-acetyl-alpha-D-muramoyl-L-alanyl-gamma-D-glutamyl-meso-2,6-diaminopimeloyl-D-alanyl-D-alanine + ADP + phosphate + H(+) [RHEA:28374]
Member: phospho-N-acetylmuramoyl-pentapeptide-transferase (EC 2.7.8.13). Genes: mraY (EDD34_2686, A0A3N4YN16)
  UDP-N-acetyl-alpha-D-muramoyl-L-alanyl-gamma-D-glutamyl-meso-2,6-diaminopimeloyl-D-alanyl-D-alanine + di-trans,octa-cis-undecaprenyl phosphate = di-trans,octa-cis-undecaprenyl diphospho-N-acetyl-alpha-D-muramoyl-L-alanyl-D-glutamyl-meso-2,6-diaminopimeloyl-D-alanyl-D-alanine + UMP [RHEA:28386]
Member: undecaprenyldiphospho-muramoylpentapeptide beta-N-acetylglucosaminyltransferase (EC 2.4.1.227). Genes: murG (EDD34_2683, A0A3N4YTX8)
  di-trans,octa-cis-undecaprenyl diphospho-N-acetyl-alpha-D-muramoyl-L-alanyl-D-glutamyl-meso-2,6-diaminopimeloyl-D-alanyl-D-alanine + UDP-N-acetyl-alpha-D-glucosamine = di-trans,octa-cis-undecaprenyl diphospho-[N-acetyl-alpha-D-glucosaminyl-(1->4)]-N-acetyl-alpha-D-muramoyl-L-alanyl-D-glutamyl-meso-2,6-diaminopimeloyl-D-alanyl-D-alanine + UDP + H(+) [RHEA:31227]
Other members. Genes: EDD34_0449 (A0A3N4YGD5), EDD34_3078 (A0A3N4Z971), EDD34_3574 (A0A3N4ZAL0), murE (EDD34_2688, A0A3N4ZMA7)

Pathway: peptidoglycan biosynthesis (cell wall biogenesis) in Myceligenerans xiligouense.
